Spermidine biosynthesis in Clostridium sulfidigenes

Class: Amine and polyamine biosynthesis. Proteins placed by automatic annotation (unreviewed entries).

Sub-pathway: spermidine from putrescine
Step 1 of 1: spermidine synthase (EC 2.5.1.16). Genes: speE (IO99_15935, A0A084J8D4)
  S-adenosyl 3-(methylsulfanyl)propylamine + putrescine = S-methyl-5'-thioadenosine + spermidine + H(+) [RHEA:12721]
